# WALNUT_00004468 targets

Organism: Juglans regia
Source: PlantRegMap
Method: promoter scan with the factor's binding motif, no further support

Genes with the motif in their promoter (705):
WALNUT_00015085, WALNUT_00029017, WALNUT_00002850, WALNUT_00010455, WALNUT_00001581, WALNUT_00015633, WALNUT_00014714, WALNUT_00015313, WALNUT_00007194, WALNUT_00027832, WALNUT_00021906, WALNUT_00010929, WALNUT_00008341, WALNUT_00013600, WALNUT_00020960, WALNUT_00019778, WALNUT_00027686, WALNUT_00024525, WALNUT_00003316, WALNUT_00020380, WALNUT_00021514, WALNUT_00007349, WALNUT_00006715, WALNUT_00012567, WALNUT_00014417,
WALNUT_00003218, WALNUT_00020462, WALNUT_00018369, WALNUT_00012667, WALNUT_00029893, WALNUT_00001274, WALNUT_00027823, WALNUT_00001576, WALNUT_00020552, WALNUT_00017112, WALNUT_00009261, WALNUT_00020204, WALNUT_00012194, WALNUT_00028888, WALNUT_00004416, WALNUT_00002319, WALNUT_00011849, WALNUT_00017554, WALNUT_00006259, WALNUT_00021661, WALNUT_00000140, WALNUT_00029288, WALNUT_00015570, WALNUT_00023158, WALNUT_00023201,
WALNUT_00024860, WALNUT_00008516, WALNUT_00017840, WALNUT_00000751, WALNUT_00007404, WALNUT_00018078, WALNUT_00027810, WALNUT_00003769, WALNUT_00024840, WALNUT_00020836, WALNUT_00026632, WALNUT_00029764, WALNUT_00029195, WALNUT_00003416, WALNUT_00015158, WALNUT_00018046, WALNUT_00032265, WALNUT_00027402, WALNUT_00003293, WALNUT_00001243, WALNUT_00015278, WALNUT_00024079, WALNUT_00004715, WALNUT_00023605, WALNUT_00006279,
WALNUT_00031449, WALNUT_00008892, WALNUT_00020372, WALNUT_00010887, WALNUT_00020260, WALNUT_00003782, WALNUT_00014544, WALNUT_00019336, WALNUT_00015534, WALNUT_00015255, WALNUT_00003779, WALNUT_00008938, WALNUT_00028193, WALNUT_00030688, WALNUT_00019964, WALNUT_00000964, WALNUT_00020642, WALNUT_00020862, WALNUT_00013883, WALNUT_00006753, WALNUT_00014692, WALNUT_00004958, WALNUT_00022647, WALNUT_00007391, WALNUT_00012716,
WALNUT_00016475, WALNUT_00020622, WALNUT_00022063, WALNUT_00023806, WALNUT_00021993, WALNUT_00007990, WALNUT_00007309, WALNUT_00025643, WALNUT_00014759, WALNUT_00030977, WALNUT_00007694, WALNUT_00021721, WALNUT_00009381, WALNUT_00017537, WALNUT_00016233, WALNUT_00002173, WALNUT_00011298, WALNUT_00011256, WALNUT_00015486, WALNUT_00020252, WALNUT_00010706, WALNUT_00031937, WALNUT_00017668, WALNUT_00024233, WALNUT_00002185,
WALNUT_00003513, WALNUT_00005065, WALNUT_00020945, WALNUT_00024895, WALNUT_00019059, WALNUT_00002923, WALNUT_00022296, WALNUT_00027638, WALNUT_00022754, WALNUT_00013561, WALNUT_00023615, WALNUT_00026835, WALNUT_00013978, WALNUT_00010616, WALNUT_00024302, WALNUT_00009714, WALNUT_00005533, WALNUT_00010456, WALNUT_00022824, WALNUT_00029834, WALNUT_00020110, WALNUT_00017822, WALNUT_00000304, WALNUT_00022537, WALNUT_00000827,
WALNUT_00020881, WALNUT_00005688, WALNUT_00004620, WALNUT_00002237, WALNUT_00000989, WALNUT_00010945, WALNUT_00026846, WALNUT_00029006, WALNUT_00026251, WALNUT_00007691, WALNUT_00020634, WALNUT_00013208, WALNUT_00005579, WALNUT_00022823, WALNUT_00012914, WALNUT_00006861, WALNUT_00005622, WALNUT_00026738, WALNUT_00016801, WALNUT_00007079, WALNUT_00027336, WALNUT_00005781, WALNUT_00002537, WALNUT_00031128, WALNUT_00017828,
WALNUT_00025900, WALNUT_00006297, WALNUT_00024486, WALNUT_00021847, WALNUT_00018472, WALNUT_00005965, WALNUT_00019191, WALNUT_00002134, WALNUT_00011255, WALNUT_00018496, WALNUT_00016533, WALNUT_00028995, WALNUT_00014453, WALNUT_00005943, WALNUT_00009920, WALNUT_00005724, WALNUT_00006215, WALNUT_00022332, WALNUT_00010939, WALNUT_00009463, WALNUT_00013826, WALNUT_00021286, WALNUT_00012682, WALNUT_00023095, WALNUT_00015624,
WALNUT_00015583, WALNUT_00000139, WALNUT_00017984, WALNUT_00004475, WALNUT_00020707, WALNUT_00018349, WALNUT_00017712, WALNUT_00016770, WALNUT_00014809, WALNUT_00010320, WALNUT_00003309, WALNUT_00016951, WALNUT_00022276, WALNUT_00013321, WALNUT_00012000, WALNUT_00029543, WALNUT_00006164, WALNUT_00012136, WALNUT_00023637, WALNUT_00019877, WALNUT_00008786, WALNUT_00004906, WALNUT_00017177, WALNUT_00007040, WALNUT_00022357,
WALNUT_00021866, WALNUT_00005920, WALNUT_00020088, WALNUT_00001018, WALNUT_00004175, WALNUT_00006345, WALNUT_00023785, WALNUT_00016283, WALNUT_00019961, WALNUT_00028765, WALNUT_00004979, WALNUT_00001478, WALNUT_00019946, WALNUT_00018979, WALNUT_00001445, WALNUT_00000335, WALNUT_00008188, WALNUT_00025336, WALNUT_00015626, WALNUT_00031497, WALNUT_00013143, WALNUT_00006411, WALNUT_00004762, WALNUT_00008916, WALNUT_00003325,
WALNUT_00028798, WALNUT_00008732, WALNUT_00024257, WALNUT_00029763, WALNUT_00021097, WALNUT_00023630, WALNUT_00027897, WALNUT_00011152, WALNUT_00007713, WALNUT_00017015, WALNUT_00017285, WALNUT_00029061, WALNUT_00003883, WALNUT_00027313, WALNUT_00003967, WALNUT_00026706, WALNUT_00012041, WALNUT_00002898, WALNUT_00026229, WALNUT_00021504, WALNUT_00007422, WALNUT_00022143, WALNUT_00017724, WALNUT_00004131, WALNUT_00007283,
WALNUT_00016900, WALNUT_00029612, WALNUT_00026121, WALNUT_00010592, WALNUT_00002015, WALNUT_00025852, WALNUT_00020535, WALNUT_00020663, WALNUT_00013039, WALNUT_00027787, WALNUT_00028660, WALNUT_00014220, WALNUT_00023700, WALNUT_00027925, WALNUT_00008780, WALNUT_00022861, WALNUT_00012856, WALNUT_00013303, WALNUT_00016367, WALNUT_00005538, WALNUT_00026686, WALNUT_00025763, WALNUT_00018841, WALNUT_00018086, WALNUT_00025804,
WALNUT_00005823, WALNUT_00010552, WALNUT_00013332, WALNUT_00030658, WALNUT_00009027, WALNUT_00007153, WALNUT_00004579, WALNUT_00013661, WALNUT_00025906, WALNUT_00022774, WALNUT_00001864, WALNUT_00002921, WALNUT_00029134, WALNUT_00026974, WALNUT_00001494, WALNUT_00025268, WALNUT_00012338, WALNUT_00012857, WALNUT_00028477, WALNUT_00016572, WALNUT_00010194, WALNUT_00020105, WALNUT_00014437, WALNUT_00024656, WALNUT_00017496,
WALNUT_00011238, WALNUT_00006283, WALNUT_00011447, WALNUT_00018938, WALNUT_00028065, WALNUT_00010857, WALNUT_00008904, WALNUT_00000914, WALNUT_00011265, WALNUT_00009468, WALNUT_00016655, WALNUT_00011561, WALNUT_00025610, WALNUT_00004142, WALNUT_00025068, WALNUT_00031796, WALNUT_00030817, WALNUT_00020442, WALNUT_00017517, WALNUT_00001144, WALNUT_00027947, WALNUT_00031811, WALNUT_00031633, WALNUT_00025534, WALNUT_00016337,
WALNUT_00010863, WALNUT_00024870, WALNUT_00023867, WALNUT_00004648, WALNUT_00019284, WALNUT_00027030, WALNUT_00026866, WALNUT_00024598, WALNUT_00011629, WALNUT_00022681, WALNUT_00000137, WALNUT_00012241, WALNUT_00013941, WALNUT_00021358, WALNUT_00010956, WALNUT_00024299, WALNUT_00003060, WALNUT_00019700, WALNUT_00012237, WALNUT_00002700, WALNUT_00013217, WALNUT_00027013, WALNUT_00018871, WALNUT_00006631, WALNUT_00031727,
WALNUT_00019140, WALNUT_00023579, WALNUT_00003763, WALNUT_00008367, WALNUT_00017604, WALNUT_00008961, WALNUT_00010134, WALNUT_00030010, WALNUT_00008872, WALNUT_00029161, WALNUT_00022253, WALNUT_00011920, WALNUT_00027680, WALNUT_00007011, WALNUT_00010276, WALNUT_00009326, WALNUT_00014340, WALNUT_00012596, WALNUT_00018703, WALNUT_00017292, WALNUT_00003326, WALNUT_00003232, WALNUT_00013071, WALNUT_00023062, WALNUT_00019480,
WALNUT_00030634, WALNUT_00020071, WALNUT_00030483, WALNUT_00004746, WALNUT_00000450, WALNUT_00000022, WALNUT_00009657, WALNUT_00017756, WALNUT_00010879, WALNUT_00011662, WALNUT_00007579, WALNUT_00006040, WALNUT_00010665, WALNUT_00026905, WALNUT_00011789, WALNUT_00013684, WALNUT_00023790, WALNUT_00002169, WALNUT_00011993, WALNUT_00005095, WALNUT_00027528, WALNUT_00021978, WALNUT_00012891, WALNUT_00001835, WALNUT_00031847,
WALNUT_00023285, WALNUT_00004528, WALNUT_00011742, WALNUT_00001509, WALNUT_00009854, WALNUT_00019841, WALNUT_00022392, WALNUT_00023096, WALNUT_00012257, WALNUT_00018632, WALNUT_00023194, WALNUT_00001534, WALNUT_00004829, WALNUT_00028452, WALNUT_00019683, WALNUT_00021262, WALNUT_00002042, WALNUT_00000674, WALNUT_00030491, WALNUT_00009665, WALNUT_00007207, WALNUT_00025159, WALNUT_00020570, WALNUT_00016146, WALNUT_00023335,
WALNUT_00020266, WALNUT_00007171, WALNUT_00010123, WALNUT_00023374, WALNUT_00028436, WALNUT_00012510, WALNUT_00028817, WALNUT_00004721, WALNUT_00014541, WALNUT_00015819, WALNUT_00020156, WALNUT_00015143, WALNUT_00016946, WALNUT_00007483, WALNUT_00024441, WALNUT_00015174, WALNUT_00026708, WALNUT_00010251, WALNUT_00010407, WALNUT_00026090, WALNUT_00009707, WALNUT_00016746, WALNUT_00019424, WALNUT_00029979, WALNUT_00017823,
WALNUT_00011788, WALNUT_00014266, WALNUT_00020697, WALNUT_00018764, WALNUT_00020089, WALNUT_00004971, WALNUT_00005782, WALNUT_00017999, WALNUT_00010366, WALNUT_00016397, WALNUT_00020846, WALNUT_00020052, WALNUT_00019422, WALNUT_00017869, WALNUT_00005578, WALNUT_00007243, WALNUT_00019734, WALNUT_00019656, WALNUT_00000569, WALNUT_00014508, WALNUT_00015403, WALNUT_00002583, WALNUT_00001567, WALNUT_00007429, WALNUT_00009428,
WALNUT_00024845, WALNUT_00002924, WALNUT_00011293, WALNUT_00012352, WALNUT_00024538, WALNUT_00032076, WALNUT_00002303, WALNUT_00030607, WALNUT_00026655, WALNUT_00028944, WALNUT_00031458, WALNUT_00026693, WALNUT_00008958, WALNUT_00011266, WALNUT_00004421, WALNUT_00009824, WALNUT_00027679, WALNUT_00008970, WALNUT_00024844, WALNUT_00026942, WALNUT_00019688, WALNUT_00000071, WALNUT_00000258, WALNUT_00023092, WALNUT_00006696,
WALNUT_00029786, WALNUT_00002550, WALNUT_00006260, WALNUT_00025089, WALNUT_00002639, WALNUT_00023909, WALNUT_00027989, WALNUT_00023536, WALNUT_00011193, WALNUT_00017568, WALNUT_00015290, WALNUT_00001860, WALNUT_00032215, WALNUT_00025139, WALNUT_00015045, WALNUT_00001330, WALNUT_00021971, WALNUT_00005817, WALNUT_00019523, WALNUT_00028236, WALNUT_00000297, WALNUT_00022832, WALNUT_00010154, WALNUT_00019564, WALNUT_00029904,
WALNUT_00025382, WALNUT_00003613, WALNUT_00013459, WALNUT_00031940, WALNUT_00010257, WALNUT_00015947, WALNUT_00023521, WALNUT_00017315, WALNUT_00008021, WALNUT_00009379, WALNUT_00020875, WALNUT_00016329, WALNUT_00004043, WALNUT_00016789, WALNUT_00000592, WALNUT_00000008, WALNUT_00031983, WALNUT_00021507, WALNUT_00001795, WALNUT_00025515, WALNUT_00005865, WALNUT_00012678, WALNUT_00010348, WALNUT_00032162, WALNUT_00017829,
WALNUT_00016030, WALNUT_00013892, WALNUT_00017977, WALNUT_00024485, WALNUT_00026839, WALNUT_00012807, WALNUT_00012939, WALNUT_00007816, WALNUT_00021613, WALNUT_00007597, WALNUT_00003893, WALNUT_00011486, WALNUT_00005854, WALNUT_00019376, WALNUT_00006222, WALNUT_00009113, WALNUT_00003194, WALNUT_00013565, WALNUT_00003569, WALNUT_00017175, WALNUT_00011625, WALNUT_00005857, WALNUT_00015284, WALNUT_00010841, WALNUT_00011617,
WALNUT_00002708, WALNUT_00011143, WALNUT_00020619, WALNUT_00017114, WALNUT_00019776, WALNUT_00003298, WALNUT_00005564, WALNUT_00011967, WALNUT_00011664, WALNUT_00010598, WALNUT_00019279, WALNUT_00021240, WALNUT_00024062, WALNUT_00004123, WALNUT_00018523, WALNUT_00016115, WALNUT_00023077, WALNUT_00025236, WALNUT_00003999, WALNUT_00029077, WALNUT_00013055, WALNUT_00029287, WALNUT_00024742, WALNUT_00016189, WALNUT_00020307,
WALNUT_00003261, WALNUT_00015286, WALNUT_00026198, WALNUT_00005816, WALNUT_00023197, WALNUT_00007378, WALNUT_00007544, WALNUT_00024903, WALNUT_00008362, WALNUT_00008956, WALNUT_00020152, WALNUT_00022867, WALNUT_00009942, WALNUT_00010738, WALNUT_00029106, WALNUT_00000368, WALNUT_00005849, WALNUT_00008968, WALNUT_00006079, WALNUT_00021571, WALNUT_00023908, WALNUT_00011458, WALNUT_00010371, WALNUT_00026368, WALNUT_00029465,
WALNUT_00012209, WALNUT_00000255, WALNUT_00006557, WALNUT_00006516, WALNUT_00005783, WALNUT_00002907, WALNUT_00024179, WALNUT_00007239, WALNUT_00014801, WALNUT_00001620, WALNUT_00003573, WALNUT_00008681, WALNUT_00009650, WALNUT_00019571, WALNUT_00021915, WALNUT_00019236, WALNUT_00000326, WALNUT_00011003, WALNUT_00023777, WALNUT_00003318, WALNUT_00022606, WALNUT_00031196, WALNUT_00005755, WALNUT_00026859, WALNUT_00013865,
WALNUT_00016844, WALNUT_00013359, WALNUT_00030330, WALNUT_00007065, WALNUT_00020001, WALNUT_00007174, WALNUT_00005525, WALNUT_00029579, WALNUT_00023619, WALNUT_00011426, WALNUT_00005094, WALNUT_00021669, WALNUT_00004007, WALNUT_00022884, WALNUT_00029724, WALNUT_00027418, WALNUT_00000961, WALNUT_00010338, WALNUT_00017913, WALNUT_00025734, WALNUT_00024109, WALNUT_00001152, WALNUT_00020139, WALNUT_00001837, WALNUT_00025855,
WALNUT_00017100, WALNUT_00016021, WALNUT_00004872, WALNUT_00028934, WALNUT_00019992
